Target: A6HK93
Organism: Rattus norvegicus (translated from human by orthology)
Evidence: text mining, prediction, high-throughput screens or automatic expansion of pathway diagrams; not curated as such by hand
Identifier: A6HK93

Text-mined or predicted regulation:
- A0A0G2JSI8 regulates transcription of A6HK93 [HTRIdb, ReMap, DoRothEA confidence D; PMID 20610535]
- Transcription factors without a cited paper, each regulates transcription of A6HK93: A0A0G2JXN7, A0A8I5ZMT2, A0A8I6APA0, A6HB98, A6HC66, A6HID6, A6K4S7, A6K7B1, Arnt, Ascl1, Atf3, B0BMU5, Bmal1, Cdx2, Cebpb, Clock, Creb1, Elf3, Eomes, Fosl2, Foxo1, Gata2, Gata6, Gtf2b, Jund, Maff, Mef2a, Ncoa2, Ncoa3, Nfe2l1, Nfic, Nme2, Nr1h2, Nr3c1, Nr5a2, Onecut1, Pou4f2, Prox1, Runx2, Tal1, Tcf7l2, Tead4, Znf143 [ReMap, DoRothEA confidence D]; A0A8I5ZMQ8, E2f4, Egr1, Hnf4a, Mitf, Prdm14, Tp53 [PAZAR, DoRothEA confidence D]; A6IHU9, Esr1, Fos, Foxa1, Foxp1, Gata3, Tfap2c [PAZAR, ReMap, DoRothEA confidence B]; A6IXY6 [ARACNe-GTEx, ReMap, DoRothEA confidence C]; Ets1 [ARACNe-GTEx, PAZAR, DoRothEA confidence D]; Mafg [HOCOMOCO, ReMap, DoRothEA confidence C]; Rfx1 [HOCOMOCO, JASPAR, ReMap, DoRothEA confidence C]